Biosynthesis of type II polyketide products in Mycobacterium sherrisii
Subsystem of 243061.5 (emmamglass/ProbioticsAndWomensHealth), a genome-scale metabolic model of Mycobacterium sherrisii. It holds 6 reactions and 5 genes.
The model file names no subsystems; reactions are grouped by the subsystem or pathway that their identifiers have in BiGG, VMH, KEGG or MetaCyc, so a group may be only a fragment of its pathway.
Identifiers like sld:T261_6828 are KEGG genes, often of other species, which seem to stand in for this genome's matching genes.

1. R09343
   2,3-Dehydro-UWM6 -> Dehydrorabelomycin + 4 H+  (cytosol)
   Genes: sld:T261_6828

2. R09341
   (3R,4aR,12bR)-3,4a,7,8-tetrahydroxy-3-methyl-2,4,5,12b-tetrahydrotetraphene-1,6-dione -> Rabelomycin + 5 H+  (cytosol)
   Genes: sld:T261_6828

3. aclacinomycin N:oxygen oxidoreductase, EC 1.1.3.-, 1.1.3.45
   (1R,2R,4S)-2-ethyl-2,7-dihydroxy-1-(methoxycarbonyl)-6,11-dioxo-4-{[2,3,6-trideoxy-4-O-{2,6-dideoxy-4-O-[(2S,5S,6S)-5-hydroxy-6-methyltetrahydro-2H-pyran-2-yl]-alpha-L-lyxo-hexopyranosyl}-3-(dimethylammonio)-alpha-L-lyxo-hexopyranosyl]oxy}-1,2,3,4,6,11-hexahydrotetracen-5-olate + O2 -> (1R,2R,4S)-2-ethyl-2,7-dihydroxy-1-(methoxycarbonyl)-6,11-dioxo-4-{[2,3,6-trideoxy-4-O-{2,6-dideoxy-4-O-[(2R,6S)-6-methyl-5-oxotetrahydro-2H-pyran-2-yl]-alpha-L-lyxo-hexopyranosyl}-3-(dimethylammonio)-alpha-L-lyxo-hexopyranosyl]oxy}-1,2,3,4,6,11-hexahydrotetracen-5-olate + H2O2  (cytosol)
   Genes: ag:ABI15166

4. aclacinomycin A:oxygen oxidoreductase, EC 1.3.3.-, 1.3.3.14
   O2 + (1R,2R,4S)-2-ethyl-2,7-dihydroxy-1-(methoxycarbonyl)-6,11-dioxo-4-{[2,3,6-trideoxy-4-O-{2,6-dideoxy-4-O-[(2R,6S)-6-methyl-5-oxotetrahydro-2H-pyran-2-yl]-alpha-L-lyxo-hexopyranosyl}-3-(dimethylammonio)-alpha-L-lyxo-hexopyranosyl]oxy}-1,2,3,4,6,11-hexahydrotetracen-5-olate -> (1R,2R,4S)-2-ethyl-2,7-dihydroxy-1-(methoxycarbonyl)-6,11-dioxo-4-{[2,3,6-trideoxy-4-O-{2,6-dideoxy-4-O-[(2R,6S)-6-methyl-5-oxo-5,6-dihydro-2H-pyran-2-yl]-alpha-L-lyxo-hexopyranosyl}-3-(dimethylazaniumyl)-alpha-L-lyxo-hexopyranosyl]oxy}-1,2,3,4,6,11-hexahydrotetracen-5-olate + H2O2  (cytosol)
   Genes: ag:ABI15166

5. rxn04527
   (S)-DNPA + 2 H+ <-> 5-Deoxodihydrokalafungin  (cytosol)
   Genes: sdv:BN159_2506 or cai:Caci_6496

6. R09354
   Plicamycin -> 4'-keto-mithramycin + 2 H+  (cytosol)
   Genes: ag:CAK50787

Genes: sld:T261_6828, ag:ABI15166, sdv:BN159_2506, cai:Caci_6496, ag:CAK50787